Protein glycosylation in Haloarcula pellucida

Class: Protein modification. Proteins placed by automatic annotation (unreviewed entries).

Other members. Genes: GCM10009030_07280 (A0A830GK35)
